Protein homeostasis > ubiquitin-proteasome system > ubiquitin-fold protein deconjugation > ubiquitin deconjugation > UBP deubiquitinase activities > deubiquitinase (UBP15-21)
Lotus japonicus, MapMan bin assignment (MapMan store resource 543)

Identifier: 19.2.3.1.1.6
Parent bin: Protein homeostasis > ubiquitin-proteasome system > ubiquitin-fold protein deconjugation > ubiquitin deconjugation > UBP deubiquitinase activities

Genes assigned to this bin (6):
lotjagi1g1v0347900, lotjagi2g1v0326600, lotjagi5g1v0049800, lotjagi1g1v0373600, lotjagi1g1v0138100, lotjagi3g1v0146900
